A KEGG organism pathway
Organism: Treponema medium (Prokaryotes > Bacteria > Spirochaetota > Treponema)
Genes are placed on KEGG's reference pathway by orthology. The organism may not use every step.

## Interactions and regulation (reference wiring, genes placed by orthology)
* DWB79_09795 [iscS] activates DWB79_04635 [tusA].
* DWB79_09795 [iscS] activates thiI.

## Genes
* DWB79_09795: cysteine desulfurase [K04487; EC 2.8.1.7]
* DWB79_04635: hypothetical protein [K04085; EC 2.8.1.-]
* mnmA (DWB79_09045): tRNA 2-thiouridine(34) synthase MnmA [K00566; EC 2.8.1.13]
* moaA (DWB79_11930): GTP 3',8-cyclase MoaA [K03639; EC 4.1.99.22]
* moaC (DWB79_11935): cyclic pyranopterin monophosphate synthase MoaC [K03637; EC 4.6.1.17]
* thiI (DWB79_06890): tRNA 4-thiouridine(8) synthase ThiI [K03151; EC 2.8.1.4]

The pathway described above: Sulfur relay system - Treponema medium
KEGG pathway tmed04122
Class: Genetic Information Processing > Folding, sorting and degradation

Ubiquitin and ubiquitin-like proteins (Ubls) are signalling messengers that control many cellular functions, such as cell proliferation, apoptosis, and DNA repair. It is suggested that Ub-protein modification evolved from prokaryotic sulfurtransfer systems. Molybdenum cofactor (Moco) and thiamin are sulfur-containing cofactors whose biosynthesis includes a key sulfur transfer step that uses unique sulfur carrier proteins, MoaD and ThiS. Ubiquitin, MoaD, and ThiS are all structurally related proteins whose C-termini are activated through adenylation by homologous E1-like enzymes. s2T biosynthesis may share similar chemistry with Moco and thiamin synthesis. In Saccharomyces cerevisiae, Urm1 and Uba4 function as part of a ubl protein conjugation system, though they have sequence homology to bacterial sulfur-transfer enzymes and the ability to function in sulfur transfer.
